One subsystem of AGORA2 Eubacterium sp 3 1 31, a genome-scale metabolic model of Eubacterium sp 3 1 31, version 2.01: 10 reactions and 10 genes.

- 5-Deoxyadenosine + H2O -> 5-deoxyribose + Adenine in the cytosol. 5-deoxyadenosine nuclosidase, no gene assigned.
- N(2)-acetyl-L-ornithine + 2-Oxoglutarate <-> 2-acetamido-5-oxopentanoate + L-glutamate in the cytosol. acetylornithine transaminase (EC 2.6.1.11), encoded by HMPREF0984_RS06000.
- ATP + L-glutamate -> ADP + L-Glutamate 5-phosphate in the cytosol. glutamate 5-kinase (EC 2.7.2.11), encoded by HMPREF0984_RS07375.
- L-Glutamate 5-phosphate + H+ + NADPH <-> L-Glutamate 5-semialdehyde + NADP+ + phosphate in the cytosol. Glutamate-5-semialdehyde dehydrogenase, reversible (EC 1.2.1.41), encoded by HMPREF0984_RS07380.
- N(2)-acetyl-L-ornithine + L-glutamate <-> N-acetyl-L-glutamate(2-) + Ornithine in the cytosol. ornithine transacetylase (EC 2.3.1.35), encoded by HMPREF0984_RS06010.
- N-acetyl-L-glutamate(2-) + ATP -> N-acetyl-L-gamma-glutamyl phosphate(3-) + ADP in the cytosol. acetylglutamate kinase (EC 2.7.2.8), encoded by HMPREF0984_RS06005.
- 2-Oxoglutarate + erythro-4-hydroxy-L-glutamate(1-) -> 4-hydroxy-2-oxoglutarate(2-) + L-glutamate in the cytosol. L-Erythro-4-Hydroxyglutamate:2-Oxoglutarate Aminotransferase (EC 2.6.1.1), encoded by HMPREF0984_RS13620 or HMPREF0984_RS13215 or HMPREF0984_RS08215.
- 5-Methylthioadenosine + H2O -> 5-Methylthio-D-ribose + Adenine in the cytosol. methylthioadenosine nucleosidase (EC 3.2.2.16), encoded by HMPREF0984_RS04375 and HMPREF0984_RS04375.
- NADP+ + L-proline <-> 1-Pyrroline-5-carboxylate + 2 H+ + NADPH in the cytosol. L-ProlineNADP+ 5-oxidoreductase (EC 1.5.1.2), encoded by HMPREF0984_RS11695.
- NAD+ + L-proline -> 1-Pyrroline-5-carboxylate + 2 H+ + NADH in the cytosol. L-ProlineNAD+ 5-Oxidoreductase (EC 1.5.1.2, 1.5.99.8), encoded by HMPREF0984_RS11695.

Genes: HMPREF0984_RS06005, HMPREF0984_RS06000, HMPREF0984_RS13620, HMPREF0984_RS13215, HMPREF0984_RS08215, HMPREF0984_RS07380, HMPREF0984_RS07375, HMPREF0984_RS04375, HMPREF0984_RS06010, HMPREF0984_RS11695

Subsystem: Arginine and proline metabolism